Riboflavin biosynthesis in Paracoccus chinensis

Class: Cofactor biosynthesis. Proteins placed by automatic annotation (unreviewed entries).

Sub-pathway: 2-hydroxy-3-oxobutyl phosphate from D-ribulose 5-phosphate
Step 1 of 1: 3,4-dihydroxy-2-butanone-4-phosphate synthase (EC 4.1.99.12). Genes: ribB (SAMN04487971_105170, A0A1G9GR07)
  D-ribulose 5-phosphate = (2S)-2-hydroxy-3-oxobutyl phosphate + formate + H(+) [RHEA:18457]

Sub-pathway: 5-amino-6-(D-ribitylamino)uracil from GTP
Step 1 of 4: GTP cyclohydrolase II (EC 3.5.4.25). Genes: ribA (SAMN04487971_101236, A0A1G9CIP6)
  GTP + 4 H2O = 2,5-diamino-6-hydroxy-4-(5-phosphoribosylamino)-pyrimidine + formate + 2 phosphate + 3 H(+) [RHEA:23704]
Step 2 of 4: diaminohydroxyphosphoribosylaminopyrimidine deaminase (EC 3.5.4.26); 5-amino-6-(5-phosphoribosylamino)uracil reductase (EC 1.1.1.193). Genes: SAMN04487971_105182 (A0A1G9GSM7)
  2,5-diamino-6-hydroxy-4-(5-phosphoribosylamino)-pyrimidine + H2O + H(+) = 5-amino-6-(5-phospho-D-ribosylamino)uracil + NH4(+) [RHEA:21868]
  5-amino-6-(5-phospho-D-ribitylamino)uracil + NADP(+) = 5-amino-6-(5-phospho-D-ribosylamino)uracil + NADPH + H(+) [RHEA:17845]

Sub-pathway: riboflavin from 2-hydroxy-3-oxobutyl phosphate and 5-amino-6-(D-ribitylamino)uracil
Step 1 of 2: 6,7-dimethyl-8-ribityllumazine synthase (EC 2.5.1.78). Genes: ribH (SAMN04487971_105169, A0A1G9GQE5)
  (2S)-2-hydroxy-3-oxobutyl phosphate + 5-amino-6-(D-ribitylamino)uracil = 6,7-dimethyl-8-(1-D-ribityl)lumazine + phosphate + 2 H2O + H(+) [RHEA:26152]
